7-cyano-7-deazaguanine biosynthesis in Kluyvera cryocrescens

Class: Purine metabolism. Proteins placed by automatic annotation (unreviewed entries).

Member: 6-carboxytetrahydropterin synthase (EC 4.1.2.50). Genes: queD (NCTC12993_02628, A0A2X3EIX3)
  7,8-dihydroneopterin 3'-triphosphate + H2O = 6-carboxy-5,6,7,8-tetrahydropterin + triphosphate + acetaldehyde + 2 H(+) [RHEA:27966]
